# Pertussis - Thauera humireducens Piv1
KEGG pathway thau05133
Organism: Thauera humireducens Piv1 (Prokaryotes > Bacteria > Betaproteobacteria > Thauera)
Derived from the reference map by orthology, which does not show that the pathway is active here.
Class: Human Diseases > Infectious disease: bacterial

Pertussis, also known as whooping cough, is an acute respiratory infectious disease caused by a bacteria called Bordetella Pertussis. The characteristic symptoms are paroxysmal cough, inspiratory wheezing and post-tussive vomiting. Following the inhalation of respiratory secretions from an infected individual, bacteria enter the upper respiratory tract and adhere to epithelial cells. Several adhesion factors have been implicated: the filamentous hemagglutinin (FHA), fimbriae, and pertactin (Prn). Pertussis toxin (Ptx) and adenylate cyclase toxin (ACT) have been identified so far as major protein toxins of B. pertussis. PTX is a hexameric AB5-type exotoxin. Catalytic A subunit catalyzes the ADP-ribosylation of the Gi subunits of the heterotrimeric G protein, then inhibits multiple downstream pathways. ACT is able to penetrate the cytoplasmic membrane of host cells and becomes activated through the cleavage and the binding of calmodulin (CaM). Activated ACT converts ATP to cyclic AMP and subverts cellular signaling pathways.

Genes:
* C4PIVTH_2141: Type I secretion outer membrane protein, TolC precursor [K12340]
